Pathway: Peroxisome - Trichoderma atroviride
KEGG pathway tatv04146
Organism: Trichoderma atroviride (Eukaryotes > Fungi > Ascomycetes > Sordariomycetes)
The steps and any description are KEGG's general ones. This genome's genes are matched to them by orthology.
Class: Cellular Processes > Transport and catabolism

## Interactions and regulation (reference wiring, genes placed by orthology)
* TrAtP1_004276 is linked to TrAtP1_012276 (relation type not given).
* TrAtP1_001681 is linked to TrAtP1_003563 (relation type not given).
* TrAtP1_003563 is linked to TrAtP1_003860 (relation type not given).
* TrAtP1_006560 is linked to TrAtP1_003860 (relation type not given).

## Genes
* TrAtP1_006988 (25785657): (RefSeq) uncharacterized protein [K00031; EC 1.1.1.42]
* TrAtP1_005564 (25775654): (RefSeq) uncharacterized protein [K00106; EC 1.17.1.4, 1.17.3.2]
* TrAtP1_007087 (25776337): (RefSeq) uncharacterized protein [K00273; EC 1.4.3.3]
* TrAtP1_007378 (25785577): (RefSeq) uncharacterized protein [K00273; EC 1.4.3.3]
* TrAtP1_008797 (25774960): (RefSeq) uncharacterized protein [K00306; EC 1.5.3.1, 1.5.3.7]
* TrAtP1_005765 (25777829): (RefSeq) uncharacterized protein [K00624; EC 2.3.1.7]
* TrAtP1_001109 (25778808): (RefSeq) uncharacterized protein [K00624; EC 2.3.1.7]
* TrAtP1_004783 (25779023): (RefSeq) uncharacterized protein [K00830; EC 2.6.1.44, 2.6.1.45, 2.6.1.51]
* TrAtP1_011547 (25780492): (RefSeq) uncharacterized protein [K00869; EC 2.7.1.36]
* TrAtP1_005728 (25785531): (RefSeq) uncharacterized protein [K01640; EC 4.1.3.4]
* TrAtP1_011179 (25785097): (RefSeq) uncharacterized protein [K01796; EC 5.1.99.4]
* TrAtP1_005601 (25775649): (RefSeq) uncharacterized protein [K01897; EC 6.2.1.3]
* TrAtP1_008895 (25776082): (RefSeq) uncharacterized protein [K01897; EC 6.2.1.3]
* TrAtP1_012308 (25781156): (RefSeq) uncharacterized protein [K03426; EC 3.6.1.22]
* TrAtP1_013107 (25776134): (RefSeq) uncharacterized protein [K03781; EC 1.11.1.6]
* TrAtP1_007534 (25778330): (RefSeq) uncharacterized protein [K03781; EC 1.11.1.6]
* TrAtP1_012696 (25779607): (RefSeq) uncharacterized protein [K03781; EC 1.11.1.6]
* TrAtP1_005104 (25780466): (RefSeq) uncharacterized protein [K03781; EC 1.11.1.6]
* TrAtP1_000529 (25780855): (RefSeq) uncharacterized protein [K03781; EC 1.11.1.6]
* TrAtP1_011385 (25785829): (RefSeq) uncharacterized protein [K03781; EC 1.11.1.6]
* TrAtP1_003132 (25786121): (RefSeq) uncharacterized protein [K03781; EC 1.11.1.6]
* TrAtP1_004312 (25775451): (RefSeq) mitochondrial 37S ribosomal protein mS42 [K04564; EC 1.15.1.1]
* TrAtP1_010214 (25781224): (RefSeq) uncharacterized protein [K04564; EC 1.15.1.1]
* TrAtP1_010849 (25785686): (RefSeq) uncharacterized protein [K04564; EC 1.15.1.1]
* TrAtP1_012449 (25781137): (RefSeq) uncharacterized protein [K04565; EC 1.15.1.1]
* TrAtP1_006397 (25774997): (RefSeq) uncharacterized protein [K06664; EC 2.3.2.27, 2.3.2.36]
* TrAtP1_007706 (25775374): (RefSeq) uncharacterized protein [K07513; EC 2.3.1.16]
* TrAtP1_008485 (25777982): (RefSeq) uncharacterized protein [K07513; EC 2.3.1.16]
* TrAtP1_003022 (25781464): (RefSeq) uncharacterized protein [K07513; EC 2.3.1.16]
* TrAtP1_003728 (25775557): (RefSeq) uncharacterized protein [K08764; EC 2.3.1.176]
* TrAtP1_008414 (25781666): (RefSeq) uncharacterized protein [K11187; EC 1.11.1.24]
* TrAtP1_007179 (25779232): (RefSeq) uncharacterized protein [K11517; EC 1.1.3.15]
* TrAtP1_005201 (25782982): (RefSeq) uncharacterized protein [K11517; EC 1.1.3.15]
* TrAtP1_006809 (25785651): (RefSeq) uncharacterized protein [K12663; EC 5.3.3.21]
* TrAtP1_004464 (25782105): (RefSeq) uncharacterized protein [K13237; EC 1.3.1.124]
* TrAtP1_004187 (25780592): (RefSeq) uncharacterized protein [K13239; EC 5.3.3.8]
* TrAtP1_012732 (25784285): (RefSeq) uncharacterized protein [K13239; EC 5.3.3.8]
* TrAtP1_005238 (25784506): (RefSeq) putative secondary metabolism biosynthetic enzyme [K13239; EC 5.3.3.8]
* TrAtP1_002268 (25778573): peroxin-16 [K13335]
* TrAtP1_000600 (25786449): peroxin-3 [K13336]
* TrAtP1_003397 (25781517): peroxin-19 [K13337]
* TrAtP1_004276 (25778137): peroxin-1 [K13338; EC 3.6.4.-]
* TrAtP1_012276 (25778420): peroxin-6 [K13339; EC 3.6.4.-]
* TrAtP1_001681 (25775174): peroxin-7 [K13341]
* TrAtP1_003563 (25778525): peroxin-5 [K13342]
* TrAtP1_003860 (25776457): peroxin-14 [K13343]
* TrAtP1_006560 (25778707): peroxin-13 [K13344]
* TrAtP1_001518 (25781933): peroxin-12 [K13345]
* TrAtP1_004331 (25778623): (RefSeq) uncharacterized protein [K13346; EC 2.3.2.27]
* TrAtP1_006424 (25782378): protein Mpv17 [K13348]
* TrAtP1_007798 (25780731): peroxisomal membrane protein 4 [K13350]
* TrAtP1_000993 (25778397): peroxin-11B [K13352]
* TrAtP1_000343 (25777653): solute carrier family 25 (peroxisomal adenine nucleotide transporter), member 17 [K13354]
* TrAtP1_009900 (25780593): solute carrier family 25 (peroxisomal adenine nucleotide transporter), member 17 [K13354]
* TrAtP1_006037 (25776192): (RefSeq) uncharacterized protein [K15628; EC 7.6.2.4]
* TrAtP1_004101 (25780525): (RefSeq) uncharacterized protein [K15628; EC 7.6.2.4]
